Urate degradation in Anopheles darlingi

Class: Purine metabolism. Proteins placed by automatic annotation (unreviewed entries).

Sub-pathway: (S)-allantoin from urate
Step 1 of 3: factor independent urate hydroxylase (EC 1.7.3.3). Genes: ADAC009136 (W5J4A5)
  urate + O2 + H2O = 5-hydroxyisourate + H2O2 [RHEA:21368]
